L-serine biosynthesis in Natrinema zhouii

Class: Amino-acid biosynthesis. Proteins placed by automatic annotation (unreviewed entries).

Sub-pathway: L-serine from 3-phospho-D-glycerate
Step 1 of 3: phosphoglycerate dehydrogenase (EC 1.1.1.95). Genes: HYG81_10185 (A0A7D6CNS5)
  (2R)-3-phosphoglycerate + NAD(+) = 3-phosphooxypyruvate + NADH + H(+) [RHEA:12641]

Not placed at a step:
Other members. Genes: serB (HYG81_10175, A0A7D6CNS4)
